L-methionine biosynthesis via de novo pathway in Listeria aquatica FSL S10-1188

Class: Amino-acid biosynthesis. Proteins placed by automatic annotation (unreviewed entries).

Sub-pathway: L-homoserine from L-aspartate
Step 1 of 3: aspartate kinase (EC 2.7.2.4). Genes: MAQA_12581 (W7ARR0), MAQA_09686 (W7ASC1), MAQA_08662 (W7BFV6)
  L-aspartate + ATP = 4-phospho-L-aspartate + ADP [RHEA:23776]
Step 2 of 3: aspartate-semialdehyde dehydrogenase (EC 1.2.1.11). Genes: asd (MAQA_12586, W7AX87)
  L-aspartate 4-semialdehyde + phosphate + NADP(+) = 4-phospho-L-aspartate + NADPH + H(+) [RHEA:24284]
Step 3 of 3: homoserine dehydrogenase (EC 1.1.1.3). Genes: MAQA_10616 (W7AX06)
  L-homoserine + NADP(+) = L-aspartate 4-semialdehyde + NADPH + H(+) [RHEA:15761]
